Glycerophospholipid metabolism in Bordetella genomosp. 5

Class: Membrane lipid metabolism. Proteins placed by automatic annotation (unreviewed entries).

Member: glycerol-3-phosphate dehydrogenase [NAD(P)(+)] (EC 1.1.1.94); glycerol-3-phosphate dehydrogenase (NAD(+)) (EC 1.1.1.8). Genes: gpsA (CAL25_23845, A0A261T0E5)
  sn-glycerol 3-phosphate + NAD(+) = dihydroxyacetone phosphate + NADH + H(+) [RHEA:11092]
  sn-glycerol 3-phosphate + NADP(+) = dihydroxyacetone phosphate + NADPH + H(+) [RHEA:11096]
